Nitrogen metabolism in Fusarium pseudograminearum CS3096

Class: Energy metabolism. Proteins placed by automatic annotation (unreviewed entries).

Member: glutamate synthase (NADH) (EC 1.4.1.14). Genes: FPSE_08520 (K3UHK5)
  2 L-glutamate + NAD(+) = L-glutamine + 2-oxoglutarate + NADH + H(+) [RHEA:13753]
